Murein Biosynthesis in Sphingopyxis indica DS15
Subsystem of EMBL GEMs Sphingopyxis indica DS15, a genome-scale metabolic model of Sphingopyxis indica DS15. It holds 12 reactions and 8 genes.
The model file names no subsystems; reactions are grouped by the subsystem or pathway that their identifiers have in BiGG, VMH, KEGG or MetaCyc, so a group may be only a fragment of its pathway.

1. Murein D,D-carboxypeptidase (murein5p3p) (periplasm), EC 3.4.16.4
   H2O + Two linked disacharide pentapeptide and tripeptide murein units (uncrosslinked, middle of chain) -> D-Alanine + Two linked disacharide tetrapeptide and tripeptide murein units (uncrosslinked, middle of chain)  (periplasm)
   Genes: WP_089214590.1

2. Murein L,D-carboxypeptidase (murein4p3p) (periplasm), EC 3.4.17.13
   H2O + Two linked disacharide tetrapeptide and tripeptide murein units (uncrosslinked, middle of chain) -> D-Alanine + Two linked disacharide tripeptide murein units (uncrosslinked, middle of chain)  (periplasm)

3. Murein polymerizing transglycosylase
   2 Undecaprenyl-diphospho-N-acetylmuramoyl-(N-acetylglucosamine)-L-ala-D-glu-meso-2,6-diaminopimeloyl-D-ala-D-ala [cytosol] -> 2 H+ [cytosol] + 2 Undecaprenyl diphosphate [cytosol] + Two linked disacharide pentapeptide murein units (uncrosslinked, middle of chain) [periplasm]
   Genes: WP_089215060.1 or WP_089215831.1 or WP_089215896.1 or WP_089216588.1 or (WP_089215819.1 and WP_089216588.1)

4. Murein crosslinking transpeptidase 1A:(A2pm->D-ala) (periplasm)
   Two linked disacharide pentapeptide murein units (uncrosslinked, middle of chain) -> D-Alanine + Two disacharide linked murein units, pentapeptide crosslinked tetrapeptide (A2pm->D-ala) (middle of chain)  (periplasm)
   Genes: WP_089214163.1

5. Murein D,D-carboxypeptidase (murein5px4p) (periplasm), EC 3.4.16.4
   H2O + Two disacharide linked murein units, pentapeptide crosslinked tetrapeptide (A2pm->D-ala) (middle of chain) -> D-Alanine + Two disacharide linked murein units, tetrapeptide corsslinked tetrapeptide (A2pm->D-ala) (middle of chain)  (periplasm)
   Genes: WP_089214590.1

6. Murein crosslinking transpeptidase 1B:(A2pm->A2pm) (periplasm)
   Two linked disacharide pentapeptide murein units (uncrosslinked, middle of chain) -> D-Alanyl-D-alanine + Two disacharide linked murein units, pentapeptide corsslinked tripeptide (A2pm->A2pm) (middle of chain)  (periplasm)
   Genes: WP_089214163.1

7. Murein D,D-carboxypeptidase (murein5p5p) (periplasm), EC 3.4.16.4
   H2O + Two linked disacharide pentapeptide murein units (uncrosslinked, middle of chain) -> D-Alanine + Two linked disacharide pentapeptide and tetrapeptide murein units (uncrosslinked, middle of chain)  (periplasm)
   Genes: WP_089214590.1

8. Murein D,D-carboxypeptidase (murein5p4p) (periplasm), EC 3.4.16.4
   H2O + Two linked disacharide pentapeptide and tetrapeptide murein units (uncrosslinked, middle of chain) -> D-Alanine + Two linked disacharide tetrapeptide murein units (uncrosslinked, middle of chain)  (periplasm)
   Genes: WP_089214590.1

9. Murein L,D-carboxypeptidase (murein4p4p) (periplasm), EC 3.4.17.13
   H2O + Two linked disacharide tetrapeptide murein units (uncrosslinked, middle of chain) -> D-Alanine + Two linked disacharide tetrapeptide and tripeptide murein units (uncrosslinked, middle of chain)  (periplasm)

10. Murein polymerizing transglycosylase 2 (three linked units)
   Undecaprenyl-diphospho-N-acetylmuramoyl-(N-acetylglucosamine)-L-ala-D-glu-meso-2,6-diaminopimeloyl-D-ala-D-ala [cytosol] + Two linked disacharide pentapeptide murein units (uncrosslinked, middle of chain) [periplasm] -> H+ [cytosol] + Undecaprenyl diphosphate [cytosol] + Three linked disacharide pentapeptide murein units (uncrosslinked, middle of chain) [periplasm]
   Genes: WP_089214101.1 or WP_089216588.1 or (WP_089215819.1 and WP_089216588.1)

11. Murein crosslinking transpeptidase 1A:(A2pm->D-ala) (periplasm)
   Three linked disacharide pentapeptide murein units (uncrosslinked, middle of chain) -> 2 D-Alanine + Three disacharide linked murein units (pentapeptide crosslinked tetrapeptide (A2pm->D-ala) tetrapeptide corsslinked tetrapeptide (A2pm->D-ala)) (middle of chain)  (periplasm)
   Genes: WP_089214163.1

12. Murein D,D-carboxypeptidase (murein5px4px4p) (periplasm), EC 3.4.16.4
   H2O + Three disacharide linked murein units (pentapeptide crosslinked tetrapeptide (A2pm->D-ala) tetrapeptide corsslinked tetrapeptide (A2pm->D-ala)) (middle of chain) -> D-Alanine + Three disacharide linked murein units (tetrapeptide crosslinked tetrapeptide (A2pm->D-ala) & tetrapeptide corsslinked tetrapeptide (A2pm->D-ala)) (middle of chain)  (periplasm)
   Genes: WP_089214590.1